Organism: Leptospira weilii serovar Ranarum str. ICFT. Proteins placed by automatic annotation (unreviewed entries).

Sub-pathway: chorismate from D-erythrose 4-phosphate and phosphoenolpyruvate
Step 2 of 7: 3-dehydroquinate synthase (EC 4.2.3.4). Genes: aroB (LEP1GSC060_1722, N1WCS4)
  7-phospho-2-dehydro-3-deoxy-D-arabino-heptonate = 3-dehydroquinate + phosphate [RHEA:21968]
Step 3 of 7: 3-dehydroquinate dehydratase (EC 4.2.1.10). Genes: aroD (LEP1GSC060_2932, N1WB67)
  3-dehydroquinate = 3-dehydroshikimate + H2O [RHEA:21096]
Step 4 of 7: shikimate dehydrogenase (NADP(+)) (EC 1.1.1.25). Genes: aroE (LEP1GSC060_3631, N1WPQ7)
  shikimate + NADP(+) = 3-dehydroshikimate + NADPH + H(+) [RHEA:17737]
Step 5 of 7: shikimate kinase (EC 2.7.1.71). Genes: aroK (LEP1GSC060_3692, N1W7C7)
  shikimate + ATP = 3-phosphoshikimate + ADP + H(+) [RHEA:13121]
Step 6 of 7: 3-phosphoshikimate 1-carboxyvinyltransferase (EC 2.5.1.19). Genes: aroA (LEP1GSC060_1817, N1WCX8)
  3-phosphoshikimate + phosphoenolpyruvate = 5-O-(1-carboxyvinyl)-3-phosphoshikimate + phosphate [RHEA:21256]
Step 7 of 7: chorismate synthase (EC 4.2.3.5). Genes: aroC (LEP1GSC060_2814, N1WEF2)
  5-O-(1-carboxyvinyl)-3-phosphoshikimate = chorismate + phosphate [RHEA:21020]

Pathway: chorismate biosynthesis (metabolic intermediate biosynthesis) in Leptospira weilii serovar Ranarum str. ICFT.
